S-adenosylmethioninamine biosynthesis in Trichoderma harzianum CBS 226.95

Class: Amine and polyamine biosynthesis. Proteins placed by automatic annotation (unreviewed entries).

Other members. Genes: M431DRAFT_78289 (A0A2T4AMQ7)
